Organism: Homo sapiens
Evidence: text mining, prediction, high-throughput screens or automatic expansion of pathway diagrams; not curated as such by hand

Text-mined or predicted regulation:
- E2F4 (Transcription factor E2F4) regulates transcription of [this gene product] [HTRIdb, PAZAR, DoRothEA confidence D; PMID 17531812]
- HIF1A (Hypoxia-inducible factor 1-alpha) regulates transcription of [this gene product] [ARACNe-GTEx, PAZAR, DoRothEA confidence D; PMID 21447827]
- PPARG (Peroxisome proliferator-activated receptor gamma) induces transcription of [this gene product] [GEREDB; PMID 16269462]
- Transcription factors without a cited paper, each regulates transcription of [this gene product]: ARID2, ATF2, BACH2, CEBPD, CXXC4, FOXK1, HMGN3, IRF1, MNT, MXI1, NFYA, NFYB, RFX5, SMAD5, SOX9, SP4, ZBED1, ZHX1, ZNF639 [ReMap, DoRothEA confidence D]; CEBPA, ESR1, ETS1, FOS, FOXA1, FOXP1, GATA3, HNF4A, SOX2, STAT1, TAL1, TFAP2C, VDR [PAZAR, DoRothEA confidence D]; CTCF [ENCODE-proximal, PAZAR, DoRothEA confidence D]; E2F1 [PAZAR, ReMap, DoRothEA confidence B]; MAFK, RAD21, TAF1 [ENCODE-proximal]; NRF1 [ENCODE-proximal, HOCOMOCO, ReMap, DoRothEA confidence C]; TBP [ENCODE-proximal, ReMap, DoRothEA confidence D]

Target: ARRDC3
Identifier: Q96B67
Protein name: Arrestin domain-containing protein 3